# Cell wall organisation > cutin and suberin > cuticular lipid formation > omega-hydroxy fatty acyl dehydrogenase

Organism: Durio zibethinus
Source: MapMan bin assignment (PLAZA 5.0)

Genes assigned to this bin (2):
- Duzib192G0903
- Duzib235G0454

Identifier: 21.9.1.4
Parent bin: Cell wall organisation > cutin and suberin > cuticular lipid formation
